Glutathione metabolism in Bacillus paramobilis
Subsystem of 2817477.3 (emmamglass/ProbioticsAndWomensHealth), a genome-scale metabolic model of Bacillus paramobilis. It holds 8 reactions and 15 genes.
The model file names no subsystems; reactions are grouped by the subsystem or pathway that their identifiers have in BiGG, VMH, KEGG or MetaCyc, so a group may be only a fragment of its pathway.
Gene identifiers with a prefix, such as btf:YBT020_12610, appear to be sequence matches in KEGG and can belong to other species.

- R-S-Cysteinylglycine + H2O ⇌ Glycine + R-S-Alanine in the cytosol. Cytosol Aminopeptidase (EC 3.4.11.1, 3.4.11.2, 3.4.11.23), encoded by btf:YBT020_12610 or btm:MC28_4190 or ban:BA_2498 or tav:G4V39_07670 or psac:PSM36_2909.
- Cys-Gly + H2O ⇌ L-Cysteine + Glycine in the cytosol. L-cysteinylglycine dipeptidase (EC 3.4.11.1, 3.4.11.2, 3.4.11.23), encoded by btf:YBT020_12610 or btm:MC28_4190 or ban:BA_2498 or tav:G4V39_07670 or psac:PSM36_2909.
- ATP + L-Glutamate + L-Cysteine → gamma-Glutamylcysteine + ADP + Phosphate + H+ in the cytosol. Gamma-Glutamylcysteine Synthetase (EC 6.3.2.2), encoded by pcx:LPB68_21530 or bcr:BCAH187_C0244.
- Cadaverine + S-Adenosylmethioninamine ⇌ Aminopropylcadaverine + H+ + 5-Methylthioadenosine in the cytosol. S-adenosylmethioninamine:cadaverine 3-aminopropyltransferase (EC 2.5.1.16), encoded by bcb:BCB4264_A5332 or ban:BA_5619.
- NADP + Isocitrate → NADPH + CO2 + 2-Oxoglutarate in the cytosol. Isocitrate Dehydrogenase (Nadp+) (EC 1.1.1.42), encoded by ban:BA_4838.
- H2O2 + 2 GSH → 2 H2O + Oxidized glutathione in the cytosol. GLUTATHIONE PEROXIDASE 6 (EC 1.11.1.9), encoded by fib:A6C57_19425 or btro:FJR70_08985 or agv:OJF2_58010.
- ATP + GSH + Spermidine → Glutathionylspermidine + ADP + Phosphate + H+ in the cytosol. gamma-L-Glutamyl-L-cysteinyl-glycine:spermidine ligase (ADP-forming) (EC 6.3.1.8, 6.3.1.9), encoded by coz:A3Q34_03840 or ncu:F0U83_13140.
- H2O + Glutathionylspermidine ⇌ GSH + Spermidine in the cytosol. gamma-L-Glutamyl-L-cysteinyl-glycine:spermidine amidase (EC 3.5.1.-, 3.5.1.78), encoded by coz:A3Q34_03840 or ncu:F0U83_13140.